Glycolysis in Allochromatium warmingii

Class: Carbohydrate degradation. Proteins placed by automatic annotation (unreviewed entries).

Sub-pathway: D-glyceraldehyde 3-phosphate and glycerone phosphate from D-glucose
Step 2 of 4: glucose-6-phosphate isomerase (EC 5.3.1.9). Genes: pgi (SAMN05421644_13728, A0A1H3HWK0)
  alpha-D-glucose 6-phosphate = beta-D-fructose 6-phosphate [RHEA:11816]
Step 3 of 4: diphosphate--fructose-6-phosphate 1-phosphotransferase (EC 2.7.1.90). Genes: pfp (SAMN05421644_12437, A0A1H3GF58)
  beta-D-fructose 6-phosphate + diphosphate = beta-D-fructose 1,6-bisphosphate + phosphate + H(+) [RHEA:13613]
Step 4 of 4: fructose-bisphosphate aldolase (EC 4.1.2.13). Genes: SAMN05421644_1429 (A0A1H3IDS6)
  beta-D-fructose 1,6-bisphosphate = D-glyceraldehyde 3-phosphate + dihydroxyacetone phosphate [RHEA:14729]

Sub-pathway: D-glyceraldehyde 3-phosphate from glycerone phosphate
Step 1 of 1: triose-phosphate isomerase (EC 5.3.1.1). Genes: tpiA (SAMN05421644_10831, A0A1H3D950)
  D-glyceraldehyde 3-phosphate = dihydroxyacetone phosphate [RHEA:18585]

Sub-pathway: pyruvate from D-glyceraldehyde 3-phosphate
Step 2 of 5: phosphoglycerate kinase (EC 2.7.2.3). Genes: pgk (SAMN05421644_1427, A0A1H3IC37)
  (2R)-3-phosphoglycerate + ATP = (2R)-3-phospho-glyceroyl phosphate + ADP [RHEA:14801]
Step 3 of 5: phosphoglycerate mutase (2,3-diphosphoglycerate-dependent) (EC 5.4.2.11); phosphoglycerate mutase (2,3-diphosphoglycerate-independent) (EC 5.4.2.12). Genes: gpmI (SAMN05421644_10254, A0A1H3B6Q0)
  (2R)-2-phosphoglycerate = (2R)-3-phosphoglycerate [RHEA:15901]
Step 4 of 5: phosphopyruvate hydratase (EC 4.2.1.11). Genes: eno (SAMN05421644_10541, A0A1H3C7T6)
  (2R)-2-phosphoglycerate = phosphoenolpyruvate + H2O [RHEA:10164]
Step 5 of 5: pyruvate kinase (EC 2.7.1.40). Genes: SAMN05421644_1428 (A0A1H3IC67)
  pyruvate + ATP = phosphoenolpyruvate + ADP + H(+) [RHEA:18157]
